Organism: Pisum sativum
Source: MapMan bin assignment (PLAZA 5.0)

Genes assigned to this bin (2):
- Psat5g059160
- Psat7g044560

MapMan bin: External stimuli response > light > UV-B light > photoreceptor (UVR8)
Identifier: 26.1.3.1
Parent bin: External stimuli response > light > UV-B light
